L-lysine biosynthesis via DAP pathway in Oceanomicrobium pacificus

Class: Amino-acid biosynthesis. Proteins placed by automatic annotation (unreviewed entries).

Sub-pathway: (S)-tetrahydrodipicolinate from L-aspartate
Step 1 of 4: aspartate kinase (EC 2.7.2.4). Genes: GSH16_15550 (A0A6B0TYU4)
  L-aspartate + ATP = 4-phospho-L-aspartate + ADP [RHEA:23776]
Step 2 of 4: aspartate-semialdehyde dehydrogenase (EC 1.2.1.11). Genes: asd (GSH16_03960, A0A6B0U0C6)
  L-aspartate 4-semialdehyde + phosphate + NADP(+) = 4-phospho-L-aspartate + NADPH + H(+) [RHEA:24284]
Step 3 of 4: 4-hydroxy-tetrahydrodipicolinate synthase (EC 4.3.3.7). Genes: dapA (GSH16_01765, A0A6B0TQX7)
  L-aspartate 4-semialdehyde + pyruvate = (2S,4S)-4-hydroxy-2,3,4,5-tetrahydrodipicolinate + H2O + H(+) [RHEA:34171]
Step 4 of 4: 4-hydroxy-tetrahydrodipicolinate reductase (EC 1.17.1.8). Genes: dapB (GSH16_01790, A0A6B0TT44)
  (S)-2,3,4,5-tetrahydrodipicolinate + NAD(+) + H2O = (2S,4S)-4-hydroxy-2,3,4,5-tetrahydrodipicolinate + NADH + H(+) [RHEA:35323]
  (S)-2,3,4,5-tetrahydrodipicolinate + NADP(+) + H2O = (2S,4S)-4-hydroxy-2,3,4,5-tetrahydrodipicolinate + NADPH + H(+) [RHEA:35331]

Sub-pathway: LL-2,6-diaminopimelate from (S)-tetrahydrodipicolinate (succinylase route)
Step 1 of 3: 2,3,4,5-tetrahydropyridine-2,6-dicarboxylate N-succinyltransferase (EC 2.3.1.117). Genes: dapD (GSH16_01300, A0A6B0TQK1)
  (S)-2,3,4,5-tetrahydrodipicolinate + succinyl-CoA + H2O = (S)-2-succinylamino-6-oxoheptanedioate + CoA [RHEA:17325]
Step 3 of 3: succinyl-diaminopimelate desuccinylase (EC 3.5.1.18). Genes: dapE (GSH16_01330, A0A6B0TYU5)
  N-succinyl-(2S,6S)-2,6-diaminopimelate + H2O = (2S,6S)-2,6-diaminopimelate + succinate [RHEA:22608]

Sub-pathway: DL-2,6-diaminopimelate from LL-2,6-diaminopimelate
Step 1 of 1: diaminopimelate epimerase (EC 5.1.1.7). Genes: dapF (GSH16_03700, A0A6B0TJD0)
  (2S,6S)-2,6-diaminopimelate = meso-2,6-diaminopimelate [RHEA:15393]

Sub-pathway: L-lysine from DL-2,6-diaminopimelate
Step 1 of 1: diaminopimelate decarboxylase (EC 4.1.1.20). Genes: lysA (GSH16_00910, A0A6B0THU8)
  meso-2,6-diaminopimelate + H(+) = L-lysine + CO2 [RHEA:15101]
